Isopentenyl diphosphate biosynthesis via DXP pathway in Roseovarius spongiae

Class: Isoprenoid biosynthesis. Proteins placed by automatic annotation (unreviewed entries).

Sub-pathway: isopentenyl diphosphate from 1-deoxy-D-xylulose 5-phosphate
Step 1 of 6: 1-deoxy-D-xylulose-5-phosphate reductoisomerase (EC 1.1.1.267). Genes: dxr (D6850_10495, A0A3A8B3G3)
  2-C-methyl-D-erythritol 4-phosphate + NADP(+) = 1-deoxy-D-xylulose 5-phosphate + NADPH + H(+) [RHEA:13717]
Step 3 of 6: 4-(cytidine 5'-diphospho)-2-C-methyl-D-erythritol kinase (EC 2.7.1.148). Genes: ispE (D6850_06995, A0A3A8BA47)
  4-CDP-2-C-methyl-D-erythritol + ATP = 4-CDP-2-C-methyl-D-erythritol 2-phosphate + ADP + H(+) [RHEA:18437]
Step 4 of 6: 2-C-methyl-D-erythritol 2,4-cyclodiphosphate synthase (EC 4.6.1.12); 2-C-methyl-D-erythritol 4-phosphate cytidylyltransferase (EC 2.7.7.60). Genes: ispDF (D6850_10125, A0A3A8B5P8)
  4-CDP-2-C-methyl-D-erythritol 2-phosphate = 2-C-methyl-D-erythritol 2,4-cyclic diphosphate + CMP [RHEA:23864]
  2-C-methyl-D-erythritol 4-phosphate + CTP + H(+) = 4-CDP-2-C-methyl-D-erythritol + diphosphate [RHEA:13429]
Step 5 of 6: (E)-4-hydroxy-3-methylbut-2-enyl-diphosphate synthase (flavodoxin) (EC 1.17.7.3). Genes: ispG (D6850_09915, A0A3A8AY64)
  (2E)-4-hydroxy-3-methylbut-2-enyl diphosphate + oxidized [flavodoxin] + H2O + 2 H(+) = 2-C-methyl-D-erythritol 2,4-cyclic diphosphate + reduced [flavodoxin] [RHEA:43604]
Step 6 of 6: 4-hydroxy-3-methylbut-2-enyl diphosphate reductase (EC 1.17.7.4). Genes: ispH (D6850_07265, A0A3A8B5E4)
  isopentenyl diphosphate + 2 oxidized [2Fe-2S]-[ferredoxin] + H2O = (2E)-4-hydroxy-3-methylbut-2-enyl diphosphate + 2 reduced [2Fe-2S]-[ferredoxin] + 2 H(+) [RHEA:24488]
  dimethylallyl diphosphate + 2 oxidized [2Fe-2S]-[ferredoxin] + H2O = (2E)-4-hydroxy-3-methylbut-2-enyl diphosphate + 2 reduced [2Fe-2S]-[ferredoxin] + 2 H(+) [RHEA:24825]
